Menaquinone biosynthesis in Duncaniella dubosii

Class: Quinol/quinone metabolism. Proteins placed by automatic annotation (unreviewed entries).

Sub-pathway: menaquinol from 1,4-dihydroxy-2-naphthoate
Step 1 of 2: 1,4-dihydroxy-2-naphthoate polyprenyltransferase (EC 2.5.1.74). Genes: menA (E7747_07475, A0A4P7W2F9)
  an all-trans-polyprenyl diphosphate + 1,4-dihydroxy-2-naphthoate + H(+) = a 2-demethylmenaquinol + CO2 + diphosphate [RHEA:26478]
Step 2 of 2: demethylmenaquinone methyltransferase (EC 2.1.1.163). Genes: ubiE (E7747_05155, A0A4P7W7Q3)
  a 2-demethylmenaquinol + S-adenosyl-L-methionine = a menaquinol + S-adenosyl-L-homocysteine + H(+) [RHEA:42640]

Not placed at a step:
Member: 2-succinyl-5-enolpyruvyl-6-hydroxy-3-cyclohexene-1-carboxylic-acid synthase (EC 2.2.1.9). Genes: menD (E7747_13350, A0A4P7W546)
  isochorismate + 2-oxoglutarate + H(+) = 5-enolpyruvoyl-6-hydroxy-2-succinyl-cyclohex-3-ene-1-carboxylate + CO2 [RHEA:25593]
Member: 1,4-dihydroxy-2-naphthoyl-CoA synthase (EC 4.1.3.36). Genes: menB (E7747_00565, A0A4P7W0S2)
  2-succinylbenzoyl-CoA + H(+) = 1,4-dihydroxy-2-naphthoyl-CoA + H2O [RHEA:26562]
